Organism: Lichenibacterium minor. Proteins placed by automatic annotation (unreviewed entries).

Sub-pathway: GMP from XMP (L-Gln route)
Step 1 of 1: GMP synthase (glutamine-hydrolyzing) (EC 6.3.5.2). Genes: guaA (D3273_18190, A0A4Q2U299)
  XMP + L-glutamine + ATP + H2O = GMP + L-glutamate + AMP + diphosphate + 2 H(+) [RHEA:11680]

Pathway: GMP biosynthesis (purine metabolism) in Lichenibacterium minor.
